Pentose phosphate pathway in Clavibacter tessellarius

Class: Carbohydrate degradation. Proteins placed by automatic annotation (unreviewed entries).

Sub-pathway: D-glyceraldehyde 3-phosphate and beta-D-fructose 6-phosphate from D-ribose 5-phosphate and D-xylulose 5-phosphate (non-oxidative stage)
Step 2 of 3: transaldolase (EC 2.2.1.2). Genes: tal (B5P24_11800, A0A225CMK7)
  D-sedoheptulose 7-phosphate + D-glyceraldehyde 3-phosphate = D-erythrose 4-phosphate + beta-D-fructose 6-phosphate [RHEA:17053]

Sub-pathway: D-ribulose 5-phosphate from D-glucose 6-phosphate (oxidative stage)
Step 1 of 3: glucose-6-phosphate dehydrogenase (NADP(+)) (EC 1.1.1.49); glucose-6-phosphate dehydrogenase [NAD(P)(+)] (EC 1.1.1.363). Genes: zwf (B5P24_11790, A0A154V051)
  D-glucose 6-phosphate + NADP(+) = 6-phospho-D-glucono-1,5-lactone + NADPH + H(+) [RHEA:15841]
Step 2 of 3: 6-phosphogluconolactonase (EC 3.1.1.31). Genes: pgl (B5P24_11780, A0A225CPF0)
  6-phospho-D-glucono-1,5-lactone + H2O = 6-phospho-D-gluconate + H(+) [RHEA:12556]
Step 3 of 3: phosphogluconate dehydrogenase (NADP(+)-dependent, decarboxylating) (EC 1.1.1.44). Genes: B5P24_09075 (A0A225CEH8)
  6-phospho-D-gluconate + NADP(+) = D-ribulose 5-phosphate + CO2 + NADPH [RHEA:10116]
